Organism: Clunio marinus. Proteins placed by automatic annotation (unreviewed entries).

Member: aldose 1-epimerase (EC 5.1.3.3). Genes: putative Aldose 1-epimerase (CLUMA_CG007182, A0A1J1I063)
  alpha-D-glucose = beta-D-glucose [RHEA:10264]
  alpha-D-galactose = beta-D-galactose [RHEA:28675]
Member: hexokinase (EC 2.7.1.1); glucokinase (EC 2.7.1.2). Genes: similar to Hexokinase type 2 (CLUMA_CG011631, A0A1J1IDC2)
  D-glucose + ATP = D-glucose 6-phosphate + ADP + H(+) [RHEA:17825]
  a D-hexose + ATP = a D-hexose 6-phosphate + ADP + H(+) [RHEA:22740]
  D-fructose + ATP = D-fructose 6-phosphate + ADP + H(+) [RHEA:16125]
Member: hexokinase (EC 2.7.1.1); glucokinase (EC 2.7.1.2). Genes: putative Hexokinase type 2 (CLUMA_CG001631, A0A1J1HKA7), similar to Hexokinase type 2 (CLUMA_CG017070, A0A1J1IUQ5)
  D-glucose + ATP = D-glucose 6-phosphate + ADP + H(+) [RHEA:17825]
  a D-hexose + ATP = a D-hexose 6-phosphate + ADP + H(+) [RHEA:22740]
  D-fructose + ATP = D-fructose 6-phosphate + ADP + H(+) [RHEA:16125]
  D-mannose + ATP = D-mannose 6-phosphate + ADP + H(+) [RHEA:11028]

Pathway: hexose metabolism (carbohydrate metabolism) in Clunio marinus.
